Type III secretion system in Rhodovulum sulfidophilum DSM 1374

Genome GCF_001633165.1 (Alphaproteobacteria); 4 of 37 orthologous groups present.

- MltE, Lytic murein transglycosylase or regulatory protein (may contain LysM/invasin domain), includes type III secretion system proteins IagB/IpgF/YsaH (COG0741): A6W98_RS02610 (WP_042457517.1, 641 aa), A6W98_RS08995 (WP_231098440.1, 186 aa)
- SctL, Flagellar biosynthesis/Type III secretion system stator protein FliH/YscL/OrgB/HrpE, SctL family (COG1317): A6W98_RS01465 (WP_052677883.1, 198 aa)
- SctN, Flagellar biosynthesis/Type III secretion system ATPase FliI/YscN/InvC/EscN, SctN family (COG1157): A6W98_RS01585 (WP_042457028.1, 455 aa)
- SctQ, Flagellar biosynthesis/Type III secretion system protein FliN/YscQ/SpaO/HrcQ, SctQ family (COG1886): A6W98_RS01460 (WP_042456962.1, 97 aa)
Not found in this genome: FlgN (COG3418), LcrH (COG6021), LcrQ (COG6030), SctA (COG6009), SctB (COG6010), SctD (COG6011), SctE (COG5613), SctF (COG6012), SctG (COG3126), SctI (COG6013), SctJ (COG4669), SctK (COG6014), SctO (COG6015), SctP (COG6016), SctR (COG4790), SctS (COG4794), SctT (COG4791), SctU (COG4792), SctV (COG4789), SctW (COG6017), SycN (COG6023), TyeA (COG6024), YlqH (COG2257), YopE (COG6025), YopH (COG5599), YopM (COG4886), YopP (COG6026), YopR (COG6028), YopT (COG6029), YscB (COG6020), YscE (COG6019), YscG (COG6018), YscX (COG6022)
